Clusters of the STRING functional association network
Organism: Weissella confusa

Mixed, incl. Sigma factor, and Suppression of phagosomal maturation: KRN24250.1, KRN24251.1, KRN24252.1, KRN24253.1, KRN24254.1
Mostly uncharacterized, incl. Glycosyl transferases group 1, and Carbohydrate transmembrane transporter activity: KRN24580.1, KRN24611.1, KRN24612.1, KRN24613.1, KRN24615.1, KRN24616.1, KRN24617.1, KRN24638.1, KRN22063.1, KRN22064.1, KRN21938.1, KRN21953.1, KRN21954.1, KRN24209.1, KRN24267.1, KRN24307.1, KRN24318.1, KRN24379.1, KRN24380.1, KRN24381.1, KRN24382.1, KRN23617.1, KRN23457.1, KRN23489.1, KRN23504.1, KRN23526.1, KRN23527.1, mprF-2, KRN23529.1, KRN23135.1, KRN22659.1, KRN22460.1, KRN22461.1, KRN22462.1
Mixed, incl. Glycosyl transferases group 1, and Sugar transport protein: KRN24580.1, KRN24638.1, KRN21938.1, KRN24209.1, KRN24267.1, KRN24307.1, KRN24318.1, KRN24379.1, KRN24380.1, KRN24381.1, KRN24382.1, KRN23617.1, KRN23457.1, KRN23489.1, KRN23526.1, KRN23527.1, mprF-2, KRN23529.1, KRN23135.1, KRN22659.1, KRN22460.1, KRN22461.1, KRN22462.1
Mixed, incl. Glycosyl transferases group 1, and Sugar transport protein: KRN24580.1, KRN24638.1, KRN21938.1, KRN24209.1, KRN24307.1, KRN24318.1, KRN23617.1, KRN23457.1, KRN23489.1, KRN23526.1, KRN23527.1, mprF-2, KRN23529.1, KRN23135.1, KRN22659.1, KRN22460.1, KRN22461.1, KRN22462.1
Mixed, incl. Glycosyl transferases group 1, and Sugar transport protein: KRN24580.1, KRN24638.1, KRN21938.1, KRN24209.1, KRN24307.1, KRN23457.1, KRN23489.1, KRN23526.1, KRN23527.1, mprF-2, KRN23529.1, KRN23135.1, KRN22659.1
Sugar transport protein, and Cell wall: KRN24638.1, KRN21938.1, KRN24307.1, KRN23457.1, KRN23489.1
Mixed, incl. Cell inner membrane, and Sortase domain: KRN24318.1, KRN23617.1, KRN22460.1, KRN22461.1, KRN22462.1
Protein of unknown function (DUF805), and Antibiotic metabolic process: KRN24267.1, KRN24379.1, KRN24380.1, KRN24381.1, KRN24382.1
Mixed, incl. Cof family, and Membrane organization: KRN24611.1, KRN24612.1, KRN24613.1, KRN24615.1, KRN24616.1, KRN24617.1, KRN23504.1
Mostly uncharacterized, incl. Secondary metabolic process, and Glycosyl hydrolases family 8: KRN22047.1, KRN22048.1, KRN22050.1, KRN22051.1, KRN22052.1, KRN22053.1, KRN22054.1, mutS2, KRN22056.1, KRN22057.1, KRN22058.1
Mixed, incl. Glycosyl hydrolases family 8, and UDP-N-acetylglucosamine 2-epimerase: KRN22047.1, KRN22048.1, KRN22050.1, KRN22051.1, KRN22052.1, KRN22053.1
Mixed, incl. Secondary metabolic process, and Negative regulation of DNA metabolic process: KRN22054.1, mutS2, KRN22056.1, KRN22057.1, KRN22058.1
Mixed, incl. Pfam phage integrase family, and Threonine/Serine exporter, ThrE: purR, KRN21944.1, KRN21945.1, KRN21946.1, KRN21947.1, KRN21957.1, KRN21642.1, KRN21648.1, KRN21650.1, KRN24184.1, KRN24185.1, KRN24186.1, KRN24187.1, KRN24188.1, KRN21617.1, KRN23732.1, KRN23112.1, KRN22669.1, KRN22670.1, KRN22672.1, KRN22673.1, whiA, KRN22677.1
Mixed, incl. Threonine/Serine exporter, ThrE, and LytR_cpsA_psr family: purR, KRN21944.1, KRN21945.1, KRN21946.1, KRN21947.1, KRN21957.1, KRN21642.1, KRN21617.1, KRN23732.1, KRN23112.1, KRN22669.1, KRN22670.1, KRN22672.1, KRN22673.1, whiA, KRN22677.1
Mixed, incl. Threonine/Serine exporter, ThrE, and Pfam phage integrase family: purR, KRN21944.1, KRN21945.1, KRN21946.1, KRN21947.1, KRN21957.1, KRN23732.1, KRN23112.1
Aminoacyl-tRNA biosynthesis: tyrS, leuS, TrpS, proS, alaS, lysS, metG, glyS, glyQ, aspS, hisS, ileS, thrS, valS, pheT, pheS, asnS2, topA, argS, gatB, gatA, gatC, KRN22452.1
Mixed, incl. Regulation of sporulation, and Positive regulation of RNA metabolic process: KRN22669.1, KRN22670.1, KRN22672.1, KRN22673.1, whiA
tRNA aminoacylation: tyrS, leuS, proS, alaS, lysS, metG, glyS, glyQ, aspS, hisS, ileS, thrS, valS, pheT, pheS, topA, argS
Mixed, incl. Pfam phage integrase family, and Helix-turn-helix XRE-family like proteins: KRN21648.1, KRN24185.1, KRN24186.1, KRN24187.1, KRN24188.1
Mixed, incl. Transporter complex, and Zinc-uptake complex component A periplasmic: KRN22338.1, KRN22339.1, hemH, KRN22341.1, yqfF, KRN22343.1, KRN22344.1, KRN22345.1, KRN22346.1, KRN22347.1, KRN22348.1, KRN22350.1, KRN22351.1, KRN24233.1, KRN24234.1, KRN24235.1, KRN24236.1, KRN24237.1, KRN24238.1, KRN24239.1, KRN24240.1, KRN24241.1, KRN24242.1, KRN24243.1, KRN24324.1, KRN23477.1, KRN23478.1, KRN22557.1, KRN22647.1, KRN22648.1, KRN22649.1, mntH_1, KRN22681.1, KRN22443.1, KRN22444.1, KRN22445.1
Mixed, incl. Zinc-uptake complex component A periplasmic, and Transporter complex: KRN24233.1, KRN24234.1, KRN24235.1, KRN24236.1, KRN24237.1, KRN24238.1, KRN24239.1, KRN24240.1, KRN24241.1, KRN24242.1, KRN24243.1, KRN24324.1, KRN22557.1, KRN22647.1, KRN22648.1, KRN22649.1, KRN22443.1, KRN22444.1, KRN22445.1
Zinc-uptake complex component A periplasmic, and Transporter complex: KRN24233.1, KRN24234.1, KRN24235.1, KRN24236.1, KRN24237.1, KRN24238.1, KRN22647.1, KRN22648.1, KRN22649.1, KRN22443.1, KRN22444.1, KRN22445.1
Mixed, incl. Zinc-uptake complex component A periplasmic, and Lipopolysaccharide metabolic process: KRN24234.1, KRN24235.1, KRN24236.1, KRN24237.1, KRN24238.1
tRNA aminoacylation: proS, lysS, metG, ileS, thrS, pheT, pheS, argS
FecCD transport family, and Zinc-uptake complex component A periplasmic: KRN22647.1, KRN22648.1, KRN22649.1, KRN22443.1, KRN22444.1, KRN22445.1
Mixed, incl. 1-butanol metabolic process, and Oxidoreductase activity, acting on the CH-NH group of donors: KRN24239.1, KRN24240.1, KRN24241.1, KRN24242.1, KRN24243.1, KRN24324.1, KRN22557.1
Mostly uncharacterized, incl. Glucose inhibited division protein A, and Arsenite transmembrane transporter activity: KRN22338.1, KRN22339.1, hemH, KRN22341.1, yqfF, KRN22343.1, KRN22344.1, KRN22345.1, KRN22346.1, KRN22347.1, KRN22348.1, KRN22350.1, KRN22351.1
Mixed, incl. Arsenite transmembrane transporter activity, and Beta-lactamase: KRN22343.1, KRN22344.1, KRN22345.1, KRN22346.1, KRN22347.1
Mixed, incl. Glucose inhibited division protein A, and Heme biosynthetic process: KRN22338.1, KRN22339.1, hemH, KRN22341.1, yqfF
ABC transporters, and Nickel cation transmembrane transporter activity: KRN24631.1, KRN24632.1, KRN24633.1, glnQ2, KRN24640.1, glnM, KRN24642.1, KRN24643.1, KRN24644.1, KRN24645.1, KRN24656.1, oppB_1, oppC_1, KRN24659.1, KRN24660.1, KRN24714.1, KRN22292.1, KRN22293.1, KRN22294.1, KRN22295.1, KRN22296.1, KRN22059.1, KRN21895.1, KRN24225.1, glnQ, KRN24334.1, KRN24335.1, KRN24336.1, KRN24337.1, KRN24084.1, glnQ4, KRN24086.1, KRN23668.1, KRN23412.1, KRN23471.1, potA, KRN23473.1, KRN23474.1, KRN23475.1, KRN23500.1, glnQ-2, KRN22431.1, KRN22432.1, KRN22433.1, KRN22434.1, KRN22435.1, KRN22436.1, KRN22437.1
Mixed, incl. Quorum sensing, and Amino acid transport: KRN24631.1, KRN24632.1, KRN24633.1, glnQ2, KRN24640.1, glnM, KRN24642.1, KRN24643.1, KRN24644.1, KRN24645.1, KRN24656.1, oppB_1, oppC_1, KRN24659.1, KRN24660.1, KRN24714.1, KRN22292.1, KRN22293.1, KRN22294.1, KRN22295.1, KRN22296.1, KRN22059.1, KRN21895.1, KRN24225.1, glnQ, KRN24334.1, KRN24335.1, KRN24336.1, KRN24337.1, KRN24084.1, glnQ4, KRN24086.1, KRN23668.1, KRN23412.1, KRN23500.1, glnQ-2, KRN22431.1, KRN22432.1, KRN22433.1, KRN22434.1, KRN22435.1, KRN22436.1, KRN22437.1
Mixed, incl. Bacterial periplasmic substrate-binding proteins, and Amino acid transmembrane transport: KRN24631.1, KRN24632.1, KRN24633.1, glnQ2, KRN24640.1, glnM, KRN24642.1, KRN24643.1, KRN24644.1, KRN24645.1, KRN24225.1, glnQ, KRN24334.1, KRN24335.1, KRN24336.1, KRN24337.1, KRN24084.1, glnQ4, KRN24086.1, KRN23500.1, glnQ-2
Bacterial periplasmic substrate-binding proteins, and Amino acid transmembrane transport: glnQ2, KRN24640.1, glnM, KRN24642.1, KRN24225.1, glnQ, KRN24334.1, KRN24335.1, KRN24336.1, KRN24337.1, KRN24084.1, glnQ4, KRN24086.1, KRN23500.1, glnQ-2
Amino acid transmembrane transport, and Amino acid ABC transporter, permease protein, 3-TM domain: glnQ2, KRN24640.1, glnM, KRN24642.1, KRN24225.1, glnQ, KRN23500.1, glnQ-2
Mixed, incl. Peroxidase, and Flavodoxin domain: KRN24631.1, KRN24632.1, KRN24633.1, KRN24643.1, KRN24644.1, KRN24645.1
beta-Lactam resistance, and Nickel cation transmembrane transporter activity: KRN24656.1, oppB_1, oppC_1, KRN24659.1, KRN24660.1, KRN22292.1, KRN22293.1, KRN22294.1, KRN22295.1, KRN22296.1, KRN22059.1, KRN21895.1, KRN23668.1, KRN23412.1, KRN22433.1, KRN22434.1, KRN22435.1, KRN22436.1, KRN22437.1
beta-Lactam resistance: KRN24656.1, oppB_1, oppC_1, KRN24659.1, KRN24660.1, KRN22059.1, KRN21895.1, KRN23668.1, KRN23412.1, KRN22433.1
beta-Lactam resistance: KRN24656.1, oppB_1, oppC_1, KRN24659.1, KRN24660.1
Oligopeptide/dipeptide transporter, C-terminal region, and Nickel cation transmembrane transporter activity: KRN22292.1, KRN22293.1, KRN22294.1, KRN22295.1, KRN22296.1
Polyamine transport, and ABC-type polyamine transporter activity: KRN23471.1, potA, KRN23473.1, KRN23474.1, KRN23475.1
